# Teichoic acid biosynthesis - Mycolicibacter heraklionensis
KEGG pathway mher00552
Organism: Mycolicibacter heraklionensis (Prokaryotes > Bacteria > Actinomycetota > Mycolicibacter)
Genes are placed on KEGG's reference pathway by orthology. The organism may not use every step.
Class: Metabolism > Glycan biosynthesis and metabolism

[Reactions]
* di-trans,poly-cis-Undecaprenyl diphosphate => di-trans,poly-cis-Undecaprenyl phosphate. di-trans,poly-cis-Undecaprenyl diphosphate + H2O <=> di-trans,poly-cis-Undecaprenyl phosphate + Orthophosphate (R05627, EC 3.6.1.27). Catalysed by undecaprenyl-diphosphatase: K3U94_10000.
* UDP-N-acetyl-D-glucosamine + di-trans,poly-cis-Undecaprenyl phosphate => N-Acetyl-alpha-D-glucosaminyl-diphospho-ditrans,octacis-undecaprenol. UDP-N-acetyl-D-glucosamine + di-trans,poly-cis-Undecaprenyl phosphate <=> N-Acetyl-alpha-D-glucosaminyl-diphospho-ditrans,octacis-undecaprenol + UMP (R12859, EC 2.7.8.33). Catalysed by UDP-GlcNAc:undecaprenyl-phosphate/decaprenyl-phosphate GlcNAc-1-phosphate transferase: K3U94_07290.
